MapMan bin: Chromatin organisation > post-translational histone modification > histone deacetylation > HD1 histone deacetylase family > class-III histone deacetylase
Species: Brachypodium distachyon
Database: MapMan bin assignment (PLAZA 5.0)
Identifier: 12.3.2.1.3
Parent bin: Chromatin organisation > post-translational histone modification > histone deacetylation > HD1 histone deacetylase family

Genes assigned to this bin (1):
- LOC100833556 (histone deacetylase 2)
